# Glycerolipid metabolism - Deinococcus taeanensis
KEGG pathway dtae00561
Organism: Deinococcus taeanensis (Prokaryotes > Bacteria > Deinococcota > Deinococcus)
The steps and any description are KEGG's general ones. This genome's genes are matched to them by orthology.
Class: Metabolism > Lipid metabolism

## Reactions
1-Acyl-sn-glycerol 3-phosphate => Phosphatidate. Phosphatidate + CoA <=> 1-Acyl-sn-glycerol 3-phosphate + Acyl-CoA (R02241, EC 2.3.1.51). Catalysed by 1-acyl-sn-glycerol-3-phosphate acyltransferase: LAJ19_01555, LAJ19_17385.
Glycerol => sn-Glycerol 3-phosphate. ATP + Glycerol <=> ADP + sn-Glycerol 3-phosphate (R00847, EC 2.7.1.30). Catalysed by glycerol kinase: glpK (LAJ19_17925).
Acyl phosphate + sn-Glycerol 3-phosphate => 1-Acyl-sn-glycerol 3-phosphate. Acyl phosphate + sn-Glycerol 3-phosphate <=> 1-Acyl-sn-glycerol 3-phosphate + Orthophosphate (R12241, EC 2.3.1.275). Catalysed by acyl phosphate:glycerol-3-phosphate acyltransferase: plsY (LAJ19_03220), LAJ19_12675.
1,2-Diacyl-sn-glycerol => Phosphatidate. ATP + 1,2-Diacyl-sn-glycerol <=> ADP + Phosphatidate (R02240, EC 2.7.1.107). Catalysed by diacylglycerol kinase (ATP): LAJ19_05255.
1,2-Diacyl-sn-glycerol => 3-D-Glucosyl-1,2-diacylglycerol. UDP-glucose + 1,2-Diacyl-sn-glycerol <=> UDP + 3-D-Glucosyl-1,2-diacylglycerol (R02689, EC 2.4.1.315). Catalysed by processive 1,2-diacylglycerol beta-glucosyltransferase: LAJ19_05785.
3-D-Glucosyl-1,2-diacylglycerol => Diglucosyldiacylglycerol. 3-D-Glucosyl-1,2-diacylglycerol + UDP-glucose <=> Diglucosyldiacylglycerol + UDP (R04377, EC 2.4.1.315). Catalysed by processive 1,2-diacylglycerol beta-glucosyltransferase: LAJ19_05785.
Digalactosyl-diacylglycerol => 1,2-Diacyl-3-beta-D-galactosyl-sn-glycerol. Digalactosyl-diacylglycerol + H2O <=> 1,2-Diacyl-3-beta-D-galactosyl-sn-glycerol + D-Galactose (R04470, EC 3.2.1.22). Catalysed by alpha-galactosidase: LAJ19_05540.
1,2-Diacyl-sn-glycerol => 1,2-Diacyl-3-alpha-D-glucosyl-sn-glycerol. UDP-glucose + 1,2-Diacyl-sn-glycerol <=> UDP + 1,2-Diacyl-3-alpha-D-glucosyl-sn-glycerol (R10850, EC 2.4.1.337). Catalysed by 1,2-diacylglycerol 3-alpha-glucosyltransferase: LAJ19_02945.
D-Glyceraldehyde <=> D-Glycerate. D-Glyceraldehyde + NAD+ + H2O <=> D-Glycerate + NADH + H+ (R01752, EC 1.2.1.3). Catalysed by aldehyde dehydrogenase (NAD+): LAJ19_11300.
D-Glycerate => 2-Phospho-D-glycerate. D-Glycerate + ATP <=> 2-Phospho-D-glycerate + ADP (R08572, EC 2.7.1.165). Catalysed by glycerate 2-kinase: LAJ19_19515.
Acyl-[acyl-carrier protein] => Acyl phosphate. Acyl-[acyl-carrier protein] + Orthophosphate <=> Acyl phosphate + Acyl-carrier protein (R12240, EC 2.3.1.274). Catalysed by phosphate acyltransferase: plsX (LAJ19_03830).
